Ligand: CBP3
Organism: Oryza sativa Japonica Group
Protein name: Serine carboxypeptidase 3

Receptors in cell-cell communication lists:
1. CESA4 (Cellulose synthase A catalytic subunit 4 [UDP-forming]): listed by PlantPhoneDB; from orthologs
2. CESA7 (Cellulose synthase A catalytic subunit 7 [UDP-forming]): listed by PlantPhoneDB; from orthologs